One subsystem of Gut microbiome atlas model msp_1637, a genome-scale metabolic model of unclassified Ruminococcaceae (metagenomic species pangenome msp_1637): 12 reactions.
The model file names no subsystems; reactions are grouped by the subsystem or pathway that their identifiers have in BiGG, VMH, KEGG or MetaCyc, so a group may be only a fragment of its pathway.

1. ATP:pyruvate,orthophosphate phosphotransferase, EC 2.7.9.1
   PPi + AMP + Phosphoenolpyruvate -> ATP + Phosphate + Pyruvate + H+  (cytosol)

2. Acetyl-CoA:formate C-acetyltransferase, EC 2.3.1.54
   CoA + Pyruvate -> Acetyl-CoA + Formate  (cytosol)

3. (S)-Malate:NADP+ oxidoreductase(oxaloacetate-decarboxylating), EC 1.1.1.38, 1.1.1.39, 1.1.1.40, 4.1.1.3
   NAD + L-Malate <-> NADH + CO2 + Pyruvate  (cytosol)

4. (S)-Malate:NADP+ oxidoreductase(oxaloacetate-decarboxylating), EC 1.1.1.38, 1.1.1.39, 1.1.1.40, 4.1.1.3
   NADP + L-Malate <-> NADPH + CO2 + Pyruvate  (cytosol)

5. (R)-Lactate:NAD+ oxidoreductase, EC 1.1.1.28
   NADH + Pyruvate + H+ -> NAD + D-Lactate  (cytosol)

6. (R)-Lactate:ferricytochrome-c 2-oxidoreductase, EC 1.1.2.4, 1.1.2.5
   2 Cytochrome c3+ + D-Lactate -> Pyruvate + 2 H+ + 2 Cytochrome c2+  (cytosol)

7. Oxaloacetate carboxy-lyase, EC 4.1.1.3
   Oxaloacetate + H+ -> CO2 + Pyruvate  (cytosol)

8. Acetyl adenylate:CoA ligase (AMP-forming), EC 6.2.1.1
   CoA + Acetyl adenylate -> AMP + Acetyl-CoA  (cytosol)

9. Acetate:CoA ligase (AMP-forming), EC 6.2.1.1
   PPi + Acetyl adenylate -> ATP + Acetate + H+  (cytosol)

10. S-(2-Hydroxyacyl)glutathione hydrolase, EC 3.1.2.6
   H2O + (R)-S-Lactoylglutathione -> GSH + H+ + D-Lactate  (cytosol)

11. NTP:pyruvate O2-phosphotransferase, EC 2.7.1.40
   Phosphoenolpyruvate + NDP -> Pyruvate + NTP  (cytosol)

12. (R)-S-Lactoylglutathione methylglyoxal-lyase (isomerizing), EC 4.4.1.5
   (R)-S-Lactoylglutathione -> GSH + 2-Oxopropanal  (cytosol)

Subsystem: Pyruvate metabolism